# Phenylalanine metabolism - Hyphomicrobium sp. MC1
KEGG pathway hmc00360
Organism: Hyphomicrobium sp. MC1 (Prokaryotes > Bacteria > Alphaproteobacteria > Hyphomicrobium)
Derived from the reference map by orthology, which does not show that the pathway is active here.
Class: Metabolism > Amino acid metabolism

Reactions:
* trans-Cinnamate => cis-3-(3-Carboxyethenyl)-3,5-cyclohexadiene-1,2-diol. trans-Cinnamate + Oxygen + NADH + H+ <=> cis-3-(3-Carboxyethenyl)-3,5-cyclohexadiene-1,2-diol + NAD+ (R06783, EC 1.14.12.19). Catalysed by 3-phenylpropionate/trans-cinnamate dioxygenase ferredoxin reductase component: HYPMC_2235.
* trans-2,3-Dihydroxycinnamate => 2-Hydroxy-6-ketononatrienedioate. trans-2,3-Dihydroxycinnamate + Oxygen <=> 2-Hydroxy-6-ketononatrienedioate (R06788, EC 1.13.11.16). Catalysed by 2,3-dihydroxyphenylpropionate 1,2-dioxygenase: pydA (HYPMC_0176).
* Phenylacetyl-CoA => 2-(1,2-Epoxy-1,2-dihydrophenyl)acetyl-CoA. Phenylacetyl-CoA + Oxygen + NADPH + H+ <=> 2-(1,2-Epoxy-1,2-dihydrophenyl)acetyl-CoA + H2O + NADP+ (R09838, EC 1.14.13.149). Catalysed by ring-1,2-phenylacetyl-CoA epoxidase subunit PaaA: HYPMC_3357.
* (3S)-3-Hydroxyadipyl-CoA => 3-Oxoadipyl-CoA. (3S)-3-Hydroxyadipyl-CoA + NAD+ <=> 3-Oxoadipyl-CoA + NADH + H+ (R06941, EC 1.1.1.157). Catalysed by 3-hydroxybutyryl-CoA dehydrogenase: hbdA (HYPMC_4883).
* 3-(2,3-Dihydroxyphenyl)propanoate => 2-Hydroxy-6-oxonona-2,4-diene-1,9-dioate. 3-(2,3-Dihydroxyphenyl)propanoate + Oxygen <=> 2-Hydroxy-6-oxonona-2,4-diene-1,9-dioate (R04376, EC 1.13.11.16). Catalysed by 2,3-dihydroxyphenylpropionate 1,2-dioxygenase: pydA.
* Phenylpropanoate => cis-3-(Carboxy-ethyl)-3,5-cyclo-hexadiene-1,2-diol. Phenylpropanoate + Oxygen + NADH + H+ <=> cis-3-(Carboxy-ethyl)-3,5-cyclo-hexadiene-1,2-diol + NAD+ (R06782, EC 1.14.12.19). Catalysed by 3-phenylpropionate/trans-cinnamate dioxygenase ferredoxin reductase component: HYPMC_2235.
* Phenylpyruvate <=> L-Phenylalanine. L-Phenylalanine + 2-Oxoglutarate <=> Phenylpyruvate + L-Glutamate (R00694, EC 2.6.1.1, 2.6.1.9). Catalysed by aspartate aminotransferase: aatA (HYPMC_0970); histidinol-phosphate aminotransferase: HYPMC_1286, hisC (HYPMC_4072).
* Phenylacetaldehyde <=> Phenylacetic acid. Phenylacetaldehyde + NAD+ + H2O <=> Phenylacetic acid + NADH + H+ (R02536, EC 1.2.1.39). Catalysed by phenylacetaldehyde dehydrogenase: dhaS (HYPMC_3610), dhaS (HYPMC_0195).
* D-Phenylalanine <=> Phenylpyruvate. D-Phenylalanine + 2-Oxoglutarate <=> Phenylpyruvate + D-Glutamate (R01582, EC 2.6.1.21). Catalysed by D-alanine transaminase: HYPMC_2071.
* 2-Phenylacetamide => Phenylacetic acid. 2-Phenylacetamide + H2O <=> Phenylacetic acid + Ammonia (R02540, EC 3.5.1.4). Catalysed by amidase: amiE (HYPMC_3571), mcaA (HYPMC_0231).
* Phenethylamine <=> Phenylacetaldehyde. Phenethylamine + Oxygen + H2O <=> Phenylacetaldehyde + Ammonia + Hydrogen peroxide (R02613, EC 1.4.3.21, 1.4.3.4). Catalysed by monoamine oxidase: HYPMC_2295; primary-amine oxidase: maoI (HYPMC_0415).
